A KEGG organism pathway
Organism: Pseudoleptotrichia goodfellowii (Prokaryotes > Bacteria > Fusobacteriota > Pseudoleptotrichia)
Projected from a reference pathway through KEGG orthologs, so not all of it need apply to this organism.

Interactions and regulation (reference wiring, genes placed by orthology):
Key: -> activation, -| inhibition, => induced expression, =| repressed expression, --- binding, -+- dissociation, ..> indirect effect, -/- lost interaction, ... state change.
sseA is linked to JCM16774_1835 [iscS]/JCM16774_2068 [iscS] (relation type not given)
JCM16774_1835 [iscS]/JCM16774_2068 [iscS] -> JCM16774_1834 [thiI]

Genes:
JCM16774_1835: class V aminotransferase [K04487; EC 2.8.1.7]
JCM16774_2068: class V aminotransferase [K04487; EC 2.8.1.7]
mnmA (JCM16774_0724): tRNA-specific=2-thiouridylase MnmA [K00566; EC 2.8.1.13]
JCM16774_1640: tRNA(5-methylaminomethyl-2-thiouridylate)-methyltransferase [K00566; EC 2.8.1.13]
sseA (JCM16774_0817): SseA protein [K21028; EC 2.8.1.11]
JCM16774_1834: thiamine biosynthesis/tRNA modification protein ThiI [K03151; EC 2.8.1.4]

Name of this pathway: Sulfur relay system - Pseudoleptotrichia goodfellowii
KEGG pathway lgo04122
Class: Genetic Information Processing > Folding, sorting and degradation
